Pathway: Bacterial secretion system - Allobaculum mucilyticum
KEGG pathway amuo03070
Organism: Allobaculum mucilyticum (Prokaryotes > Bacteria > other Bacillota > Allobaculum)
Genes are placed on KEGG's reference pathway by orthology. The organism may not use every step.
Class: Environmental Information Processing > Membrane transport

Gram-negative bacteria secrete a wide range of proteins whose functions include biogenesis of organelles, such as pilli and flagella, nutrient acquisition, virulence, and efflux of drugs and other toxins. Six distinct secretion systems have been shown to mediate protein export through the inner and outer membranes of Gram-negative bacteria. These pathways are highly conserved throughout the Gram-negative bacterial species. In Gram-positive bacteria, secreted proteins are commonly translocated across the single membrane by the Sec pathway or the two-arginine (Tat) pathway.

Genes
secE (KWG62_11580): preprotein translocase subunit SecE [K03073]
secG (KWG62_11605): preprotein translocase subunit SecG [K03075]
secY (KWG62_08170): preprotein translocase subunit SecY [K03076]
yidC (KWG62_06305): membrane protein insertase YidC [K03217]
secA (KWG62_04490): preprotein translocase subunit SecA [K03070; EC 7.4.2.8]
ftsY (KWG62_10710): signal recognition particle-docking protein FtsY [K03110]
ffh (KWG62_10375): signal recognition particle protein [K03106; EC 3.6.5.4]
